# Photosynthesis > photophosphorylation > photosystem I > PS-I complex > component PsaH

Organism: Triticum dicoccoides
Source: MapMan bin assignment (PLAZA 5.0)

Genes assigned to this bin (1):
- TRIDC1AG057700

Identifier: 1.1.4.2.8
Parent bin: Photosynthesis > photophosphorylation > photosystem I > PS-I complex
